# Alanine, aspartate and glutamate metabolism - Haemophilus parahaemolyticus
KEGG pathway hpaa00250
Organism: Haemophilus parahaemolyticus (Prokaryotes > Bacteria > other Gammaproteobacteria > Haemophilus)
The steps and any description are KEGG's general ones. This genome's genes are matched to them by orthology.
Class: Metabolism > Amino acid metabolism

Reactions:
- L-Glutamate <=> Ammonia + 2-Oxoglutarate. L-Glutamate + NADP+ + H2O <=> 2-Oxoglutarate + Ammonia + NADPH + H+ (R00248, EC 1.4.1.4). Catalysed by glutamate dehydrogenase (NADP+): E5Q53_03185.
- L-Glutamate => L-Glutamine. ATP + L-Glutamate + Ammonia <=> ADP + Orthophosphate + L-Glutamine (R00253, EC 6.3.1.2). Catalysed by glutamine synthetase: glnA (E5Q53_06170).
- L-Glutamine => D-Glucosamine 6-phosphate. L-Glutamine + D-Fructose 6-phosphate <=> L-Glutamate + D-Glucosamine 6-phosphate (R00768, EC 2.6.1.16). Catalysed by glutamine---fructose-6-phosphate transaminase (isomerizing): glmS (E5Q53_05940).
- L-Glutamine => 5-Phosphoribosylamine. 5-Phosphoribosylamine + Diphosphate + L-Glutamate <=> L-Glutamine + 5-Phospho-alpha-D-ribose 1-diphosphate + H2O (R01072, EC 2.4.2.14). Catalysed by amidophosphoribosyltransferase: purF (E5Q53_02330).
- L-Alanine <=> Pyruvate. L-Alanine + 2-Oxoglutarate <=> Pyruvate + L-Glutamate (R00258, EC 2.6.1.2). Catalysed by alanine-synthesizing transaminase: E5Q53_02485.
- L-Aspartate <=> Oxaloacetate. L-Aspartate + 2-Oxoglutarate <=> Oxaloacetate + L-Glutamate (R00355, EC 2.6.1.1). Catalysed by aspartate aminotransferase: E5Q53_00385.
- L-Aspartate => L-Asparagine. ATP + L-Aspartate + Ammonia <=> AMP + Diphosphate + L-Asparagine (R00483, EC 6.3.1.1). Catalysed by aspartate--ammonia ligase: E5Q53_06350.
- L-Asparagine => L-Aspartate. L-Asparagine + H2O <=> L-Aspartate + Ammonia (R00485, EC 3.5.1.1). Catalysed by L-asparaginase: E5Q53_00285.
- L-Aspartate => Fumarate. L-Aspartate <=> Fumarate + Ammonia (R00490, EC 4.3.1.1). Catalysed by aspartate ammonia-lyase: aspA (E5Q53_01720).
- L-Aspartate => N6-(1,2-Dicarboxyethyl)-AMP. GTP + IMP + L-Aspartate <=> GDP + Orthophosphate + N6-(1,2-Dicarboxyethyl)-AMP (R01135, EC 6.3.4.4). Catalysed by adenylosuccinate synthase: purA (E5Q53_07850).
- N6-(1,2-Dicarboxyethyl)-AMP => Fumarate. N6-(1,2-Dicarboxyethyl)-AMP <=> Fumarate + AMP (R01083, EC 4.3.2.2). Catalysed by adenylosuccinate lyase: E5Q53_06685, purB (E5Q53_02035).
- L-Aspartate => N-(L-Arginino)succinate. ATP + L-Citrulline + L-Aspartate <=> AMP + Diphosphate + N-(L-Arginino)succinate (R01954, EC 6.3.4.5). Catalysed by argininosuccinate synthase: argG (E5Q53_01980).
- N-(L-Arginino)succinate => Fumarate. N-(L-Arginino)succinate <=> Fumarate + L-Arginine (R01086, EC 4.3.2.1). Catalysed by argininosuccinate lyase: argH (E5Q53_07735).
